AGORA2 Paraclostridium bifermentans Cbm: Starch and sucrose metabolism
Organism: Paraclostridium bifermentans Cbm
8 reactions and 9 genes.
Reactions are grouped by the subsystem they have in other AGORA2 strains.

- cellobiose + H2O -> 2 D-glucose in the cytoplasm. 1,4-beta-D-Glucan glucohydrolase (EC 3.2.1.21), encoded by Paraclostridium_bifermentans_Cbm__.RAST.CDS.1355.
- H2O + alpha-Methyl-D-glucoside <-> D-glucose + methanol in the cytoplasm. beta-glucosidase (methyl-alpha-D-glucoside) (EC 3.2.1.21), encoded by Paraclostridium_bifermentans_Cbm__.RAST.CDS.1355.
- H2O + beta-Methylglucoside <-> D-glucose + methanol in the cytoplasm. beta-glucosidase (EC 3.2.1.21), encoded by Paraclostridium_bifermentans_Cbm__.RAST.CDS.1355.
- ADP alpha-D-glucoside(2-) -> ADP + Glycogen + H+ in the cytoplasm. glycogen synthase (ADPGlc) (EC 2.4.1.21), encoded by Paraclostridium_bifermentans_Cbm__.RAST.CDS.2231 or Paraclostridium_bifermentans_Cbm__.RAST.CDS.2370.
- Glycogen + phosphate -> D-Glucose 1-phosphate in the cytoplasm. glycogen phosphorylase, encoded by Paraclostridium_bifermentans_Cbm__.RAST.CDS.2232 or Paraclostridium_bifermentans_Cbm__.RAST.CDS.2371.
- H2O + Maltose -> 2 D-glucose in the cytoplasm. Alpha-Glucosidase (EC 3.2.1.20), encoded by Paraclostridium_bifermentans_Cbm__.RAST.CDS.1353 or Paraclostridium_bifermentans_Cbm__.RAST.CDS.854.
- H2O + Maltose 6-phosphate -> D-Glucose 6-phosphate + D-glucose in the cytoplasm. maltose-6-phosphate hydrolase (EC 3.2.1.122), no gene assigned.
- Acetyl-CoA + Maltose <-> Acetyl-maltose + CoA in the cytoplasm. maltose O-acetyltransferase (EC 2.3.1.79), encoded by Paraclostridium_bifermentans_Cbm__.RAST.CDS.853 or Paraclostridium_bifermentans_Cbm__.RAST.CDS.521.

Genes: Paraclostridium_bifermentans_Cbm__.RAST.CDS.1355, Paraclostridium_bifermentans_Cbm__.RAST.CDS.2232, Paraclostridium_bifermentans_Cbm__.RAST.CDS.2371, Paraclostridium_bifermentans_Cbm__.RAST.CDS.2231, Paraclostridium_bifermentans_Cbm__.RAST.CDS.2370, Paraclostridium_bifermentans_Cbm__.RAST.CDS.1353, Paraclostridium_bifermentans_Cbm__.RAST.CDS.854, Paraclostridium_bifermentans_Cbm__.RAST.CDS.853, Paraclostridium_bifermentans_Cbm__.RAST.CDS.521